One subsystem of AGORA2 Rubrobacter aplysinae RV113, a genome-scale metabolic model of Rubrobacter aplysinae RV113, version 2.01: 123 reactions and 39 genes.

- 2-methylpropionyl-ACP,isobutyryl-ACP + H+ + Malonyl-[acyl-carrier protein] => 4-methyl-3-oxo-pentanoyl-ACP + acyl carrier protein + CO2 in the cytosol. 2-methylpropionyl-ACPmalonyl-[acyl-carrier-protein] C-acyltransferase (decarboxylating) (EC 2.3.1.41), encoded by ABD53_RS11030 and (ABD53_RS11005 or ABD53_RS14425).
- 4-methyl-3-oxo-pentanoyl-ACP + H+ + NADPH <=> 4-methyl-3-hydroxy-pentanoyl-ACP + NADP+ in the cytosol. 4-methyl-3-oxo-pentanoyl-ACPNADP+ oxidoreductase (EC 1.1.1.100), encoded by ABD53_RS12750 or ABD53_RS11015 or ABD53_RS10520 or ABD53_RS10305 or ABD53_RS04665 or ABD53_RS00930 or ABD53_RS11320 or ABD53_RS09975 or ABD53_RS02950 or ABD53_RS11315 or ABD53_RS00455 or ABD53_RS04730 or ABD53_RS12410 or ABD53_RS01690.
- 3-methylbutanoyl-ACP,isovaleryl-ACP + H+ + Malonyl-[acyl-carrier protein] => 5-methyl-3-oxo-hexanoyl-ACP + acyl carrier protein + CO2 in the cytosol. 3-methylbutanoyl-ACPmalonyl-[acyl-carrier-protein] C-acyltransferase (decarboxylating) (EC 2.3.1.41), encoded by (ABD53_RS11005 or ABD53_RS14425) and ABD53_RS11030.
- 5-methyl-3-oxo-hexanoyl-ACP + H+ + NADPH <=> 5-methyl-3-hydroxy-hexanoyl-ACP + NADP+ in the cytosol. 5-methyl-3-oxo-hexanoyl-ACPNADP+ oxidoreductase (EC 1.1.1.100), encoded by ABD53_RS01690 or ABD53_RS04730 or ABD53_RS00455 or ABD53_RS12410 or ABD53_RS11315 or ABD53_RS02950 or ABD53_RS09975 or ABD53_RS11320 or ABD53_RS04665 or ABD53_RS10305 or ABD53_RS00930 or ABD53_RS10520 or ABD53_RS12750 or ABD53_RS11015.
- 5-methyl-3-hydroxy-hexanoyl-ACP => 5-methyl-trans-hex-2-enoyl-ACP + H2O in the cytosol. 5-methyl-3-hydroxy-hexanoyl-ACP hydro-lyase (EC 4.2.1.59), no gene assigned.
- 5-methyl-trans-hex-2-enoyl-ACP + H+ + NADH => 5-methyl-hexanoyl-ACP + NAD+ in the cytosol. 5-methyl-trans-hex-2-enoyl-ACPNAD+ oxidoreductase (A-specific) (EC 1.3.1.9), encoded by ABD53_RS04670.
- 5-methyl-hexanoyl-ACP + H+ + Malonyl-[acyl-carrier protein] => 7-methyl-3-oxo-octanoyl-ACP + acyl carrier protein + CO2 in the cytosol. 5-methyl-hexanoyl-ACPmalonyl-[acyl-carrier-protein] C-acyltransferase (decarboxylating) (EC 2.3.1.41), encoded by ABD53_RS11030 and (ABD53_RS14425 or ABD53_RS11005).
- 7-methyl-3-oxo-octanoyl-ACP + H+ + NADPH <=> 7-methyl-3-hydroxy-octanoyl-ACP + NADP+ in the cytosol. 7-methyl-3-oxo-octanoyl-ACPNADP+ oxidoreductase (EC 1.1.1.100), encoded by ABD53_RS02950 or ABD53_RS11315 or ABD53_RS00455 or ABD53_RS04730 or ABD53_RS12410 or ABD53_RS01690 or ABD53_RS12750 or ABD53_RS11015 or ABD53_RS04665 or ABD53_RS10305 or ABD53_RS00930 or ABD53_RS10520 or ABD53_RS11320 or ABD53_RS09975.
- 7-methyl-3-hydroxy-octanoyl-ACP => 7-methyl-trans-oct-2-enoyl-ACP + H2O in the cytosol. 7-methyl-3-hydroxy-octanoyl-ACP hydro-lyase (EC 4.2.1.59), no gene assigned.
- 7-methyl-trans-oct-2-enoyl-ACP + H+ + NADH => 7-methyl-octanoyl-ACP + NAD+ in the cytosol. 7-methyl-trans-oct-2-enoyl-ACPNAD+ oxidoreductase (A-specific) (EC 1.3.1.9), encoded by ABD53_RS04670.
- 7-methyl-octanoyl-ACP + H+ + Malonyl-[acyl-carrier protein] => 9-methyl-3-oxo-decanoyl-ACP + acyl carrier protein + CO2 in the cytosol. 7-methyl-octanoyl-ACPmalonyl-[acyl-carrier-protein] C-acyltransferase (decarboxylating) (EC 2.3.1.41), encoded by (ABD53_RS14425 or ABD53_RS11005) and ABD53_RS11030.
- 9-methyl-3-oxo-decanoyl-ACP + H+ + NADPH <=> 9-methyl-3-hydroxy-decanoyl-ACP + NADP+ in the cytosol. 9-methyl-3-oxo-decanoyl-ACPNADP+ oxidoreductase (EC 1.1.1.100), encoded by ABD53_RS01690 or ABD53_RS00455 or ABD53_RS04730 or ABD53_RS12410 or ABD53_RS02950 or ABD53_RS11315 or ABD53_RS09975 or ABD53_RS11320 or ABD53_RS10520 or ABD53_RS04665 or ABD53_RS10305 or ABD53_RS00930 or ABD53_RS11015 or ABD53_RS12750.
- 9-methyl-3-hydroxy-decanoyl-ACP => 9-methyl-trans-dec-2-enoyl-ACP + H2O in the cytosol. 9-methyl-3-hydroxy-decanoyl-ACP hydro-lyase (EC 4.2.1.59), no gene assigned.
- 9-methyl-trans-dec-2-enoyl-ACP + H+ + NADH => 9-methyl-decanoyl-ACP + NAD+ in the cytosol. 9-methyl-trans-dec-2-enoyl-ACPNAD+ oxidoreductase (A-specific) (EC 1.3.1.9), encoded by ABD53_RS04670.
- 9-methyl-decanoyl-ACP + H+ + Malonyl-[acyl-carrier protein] => 11-methyl-3-oxo-dodecanoyl-ACP + acyl carrier protein + CO2 in the cytosol. 9-methyl-decanoyl-ACPmalonyl-[acyl-carrier-protein] C-acyltransferase (decarboxylating) (EC 2.3.1.41), encoded by ABD53_RS11030 and (ABD53_RS14425 or ABD53_RS11005).
- 11-methyl-3-oxo-dodecanoyl-ACP + H+ + NADPH <=> 11-methyl-3-hydroxy-dodecanoyl-ACP + NADP+ in the cytosol. 11-methyl-3-oxo-dodecanoyl-ACPNADP+ oxidoreductase (EC 1.1.1.100), encoded by ABD53_RS12750 or ABD53_RS11015 or ABD53_RS10305 or ABD53_RS00930 or ABD53_RS04665 or ABD53_RS10520 or ABD53_RS11320 or ABD53_RS09975 or ABD53_RS11315 or ABD53_RS02950 or ABD53_RS04730 or ABD53_RS12410 or ABD53_RS00455 or ABD53_RS01690.
- 11-methyl-3-hydroxy-dodecanoyl-ACP => 11-methyl-trans-dodec-2-enoyl-ACP + H2O in the cytosol. 11-methyl-3-hydroxy-dodecanoyl-ACP hydro-lyase (EC 4.2.1.59), no gene assigned.
- 11-methyl-trans-dodec-2-enoyl-ACP + H+ + NADH => 11-methyl-dodecanoyl-ACP + NAD+ in the cytosol. 11-methyl-trans-dodec-2-enoyl-ACPNAD+ oxidoreductase (A-specific) (EC 1.3.1.9), encoded by ABD53_RS04670.
- 11-methyl-dodecanoyl-ACP + H+ + Malonyl-[acyl-carrier protein] => 13-methyl-3-oxo-tetra-decanoyl-ACP + acyl carrier protein + CO2 in the cytosol. 11-methyl-dodecanoyl-ACPmalonyl-[acyl-carrier-protein] C-acyltransferase (decarboxylating) (EC 2.3.1.41), encoded by (ABD53_RS14425 or ABD53_RS11005) and ABD53_RS11030.
- 13-methyl-3-oxo-tetra-decanoyl-ACP + H+ + NADPH <=> 13-methyl-3-hydroxy-tetra-decanoyl-ACP + NADP+ in the cytosol. 13-methyl-3-oxo-tetra-decanoyl-ACPNADP+ oxidoreductase (EC 1.1.1.100), encoded by ABD53_RS10520 or ABD53_RS00930 or ABD53_RS10305 or ABD53_RS04665 or ABD53_RS11015 or ABD53_RS12750 or ABD53_RS09975 or ABD53_RS11320 or ABD53_RS04730 or ABD53_RS12410 or ABD53_RS00455 or ABD53_RS02950 or ABD53_RS11315 or ABD53_RS01690.
- 13-methyl-3-hydroxy-tetra-decanoyl-ACP => 13-methyl-trans-tetra-dec-2-enoyl-ACP + H2O in the cytosol. 13-methyl-3-hydroxy-tetra-decanoyl-ACP hydro-lyase (EC 4.2.1.59), no gene assigned.
- 13-methyl-trans-tetra-dec-2-enoyl-ACP + H+ + NADH => 13-methyl-tetra-decanoyl-ACP + NAD+ in the cytosol. 13-methyl-trans-tetra-dec-2-enoyl-ACPNAD+ oxidoreductase (A-specific) (EC 1.3.1.9), encoded by ABD53_RS04670.
- 13-methyl-tetra-decanoyl-ACP + H+ + Malonyl-[acyl-carrier protein] => 15-methyl-3-oxo-hexa-decanoyl-ACP + acyl carrier protein + CO2 in the cytosol. 13-methyl-tetra-decanoyl-ACPmalonyl-[acyl-carrier-protein] C-acyltransferase (decarboxylating) (EC 2.3.1.41), encoded by (ABD53_RS14425 or ABD53_RS11005) and ABD53_RS11030.
- 15-methyl-3-oxo-hexa-decanoyl-ACP + H+ + NADPH <=> 15-methyl-3-hydroxy-hexa-decanoyl-ACP + NADP+ in the cytosol. 15-methyl-3-oxo-hexa-decanoyl-ACPNADP+ oxidoreductase (EC 1.1.1.100), encoded by ABD53_RS10520 or ABD53_RS00930 or ABD53_RS10305 or ABD53_RS04665 or ABD53_RS11015 or ABD53_RS12750 or ABD53_RS09975 or ABD53_RS11320 or ABD53_RS00455 or ABD53_RS04730 or ABD53_RS12410 or ABD53_RS02950 or ABD53_RS11315 or ABD53_RS01690.
- 15-methyl-3-hydroxy-hexa-decanoyl-ACP => 15-methyl-trans-hexa-dec-2-enoyl-ACP + H2O in the cytosol. 15-methyl-3-hydroxy-hexa-decanoyl-ACP hydro-lyase (EC 4.2.1.59), no gene assigned.
- 15-methyl-trans-hexa-dec-2-enoyl-ACP + H+ + NADH => 15-methyl-hexa-decanoyl-ACP + NAD+ in the cytosol. 15-methyl-trans-hexa-dec-2-enoyl-ACPNAD+ oxidoreductase (A-specific) (EC 1.3.1.9), encoded by ABD53_RS04670.
- 2-methylbutanoyl-ACP,2-methylbutyryl-ACP + H+ + Malonyl-[acyl-carrier protein] => 4-methyl-3-oxo-hexanoyl-ACP + acyl carrier protein + CO2 in the cytosol. 4-methyl-3-oxo-hexanoyl-ACPmalonyl-[acyl-carrier-protein] C-acyltransferase (decarboxylating) (EC 2.3.1.41), encoded by ABD53_RS11030 and (ABD53_RS11005 or ABD53_RS14425).
- 4-methyl-3-oxo-hexanoyl-ACP + H+ + NADPH <=> 4-methyl-3-hydroxy-hexanoyl-ACP + NADP+ in the cytosol. 4-methyl-3-oxo-hexanoyl-ACPNADP+ oxidoreductase (EC 1.1.1.100), encoded by ABD53_RS04730 or ABD53_RS00455 or ABD53_RS12410 or ABD53_RS02950 or ABD53_RS11315 or ABD53_RS01690 or ABD53_RS00930 or ABD53_RS10305 or ABD53_RS04665 or ABD53_RS10520 or ABD53_RS12750 or ABD53_RS11015 or ABD53_RS09975 or ABD53_RS11320.
- 4-methyl-3-hydroxy-hexanoyl-ACP => 4-methyl-trans-hex-2-enoyl-ACP + H2O in the cytosol. 4-methyl-3-hydroxy-hexanoyl-ACP hydro-lyase (EC 4.2.1.59), no gene assigned.
- 4-methyl-trans-hex-2-enoyl-ACP + H+ + NADH => 4-methyl-hexanoyl-ACP + NAD+ in the cytosol. 4-methyl-trans-hex-2-enoyl-ACPNAD+ oxidoreductase (A-specific) (EC 1.3.1.9), encoded by ABD53_RS04670.
- 4-methyl-hexanoyl-ACP + H+ + Malonyl-[acyl-carrier protein] => 6-methyl-3-oxo-octanoyl-ACP + acyl carrier protein + CO2 in the cytosol. 4-methyl-hexanoyl-ACPmalonyl-[acyl-carrier-protein] C-acyltransferase (decarboxylating) (EC 2.3.1.41), encoded by (ABD53_RS11005 or ABD53_RS14425) and ABD53_RS11030.
- 6-methyl-3-oxo-octanoyl-ACP + H+ + NADPH <=> 6-methyl-3-hydroxy-octanoyl-ACP + NADP+ in the cytosol. 6-methyl-3-oxo-octanoyl-ACPNADP+ oxidoreductase (EC 1.1.1.100), encoded by ABD53_RS04665 or ABD53_RS10305 or ABD53_RS00930 or ABD53_RS10520 or ABD53_RS12750 or ABD53_RS11015 or ABD53_RS09975 or ABD53_RS11320 or ABD53_RS00455 or ABD53_RS04730 or ABD53_RS12410 or ABD53_RS02950 or ABD53_RS11315 or ABD53_RS01690.
- 6-methyl-3-hydroxy-octanoyl-ACP => 6-methyl-trans-oct-2-enoyl-ACP + H2O in the cytosol. 6-methyl-3-hydroxy-octanoyl-ACP hydro-lyase (EC 4.2.1.59), no gene assigned.
- 6-methyl-trans-oct-2-enoyl-ACP + H+ + NADH => 6-methyl-octanoyl-ACP + NAD+ in the cytosol. 6-methyl-trans-oct-2-enoyl-ACPNAD+ oxidoreductase (A-specific) (EC 1.3.1.9), encoded by ABD53_RS04670.
- 6-methyl-octanoyl-ACP + H+ + Malonyl-[acyl-carrier protein] => 8-methyl-3-oxo-decanoyl-ACP + acyl carrier protein + CO2 in the cytosol. 6-methyl-octanoyl-ACPmalonyl-[acyl-carrier-protein] C-acyltransferase (decarboxylating) (EC 2.3.1.41), encoded by (ABD53_RS14425 or ABD53_RS11005) and ABD53_RS11030.
- 8-methyl-3-oxo-decanoyl-ACP + H+ + NADPH <=> 8-methyl-3-hydroxy-decanoyl-ACP + NADP+ in the cytosol. 8-methyl-3-oxo-decanoyl-ACPNADP+ oxidoreductase (EC 1.1.1.100), encoded by ABD53_RS11320 or ABD53_RS09975 or ABD53_RS11015 or ABD53_RS12750 or ABD53_RS10305 or ABD53_RS00930 or ABD53_RS04665 or ABD53_RS10520 or ABD53_RS01690 or ABD53_RS02950 or ABD53_RS11315 or ABD53_RS00455 or ABD53_RS04730 or ABD53_RS12410.
- 8-methyl-3-hydroxy-decanoyl-ACP => 8-methyl-trans-dec-2-enoyl-ACP + H2O in the cytosol. 8-methyl-3-hydroxy-decanoyl-ACP hydro-lyase (EC 4.2.1.59), no gene assigned.
- 8-methyl-trans-dec-2-enoyl-ACP + H+ + NADH => 8-methyl-decanoyl-ACP + NAD+ in the cytosol. 8-methyl-trans-dec-2-enoyl-ACPNAD+ oxidoreductase (A-specific) (EC 1.3.1.9), encoded by ABD53_RS04670.
- 8-methyl-decanoyl-ACP + H+ + Malonyl-[acyl-carrier protein] => 10-methyl-3-oxo-dodecanoyl-ACP + acyl carrier protein + CO2 in the cytosol. 8-methyl-decanoyl-ACPmalonyl-[acyl-carrier-protein] C-acyltransferase (decarboxylating) (EC 2.3.1.41), encoded by (ABD53_RS11005 or ABD53_RS14425) and ABD53_RS11030.
- 10-methyl-3-oxo-dodecanoyl-ACP + H+ + NADPH <=> 10-methyl-3-hydroxy-dodecanoyl-ACP + NADP+ in the cytosol. 10-methyl-3-oxo-dodecanoyl-ACPNADP+ oxidoreductase (EC 1.1.1.100), encoded by ABD53_RS09975 or ABD53_RS11320 or ABD53_RS10520 or ABD53_RS10305 or ABD53_RS00930 or ABD53_RS04665 or ABD53_RS12750 or ABD53_RS11015 or ABD53_RS01690 or ABD53_RS12410 or ABD53_RS04730 or ABD53_RS00455 or ABD53_RS02950 or ABD53_RS11315.
- 10-methyl-3-hydroxy-dodecanoyl-ACP => 10-methyl-trans-dodec-2-enoyl-ACP + H2O in the cytosol. 10-methyl-3-hydroxy-dodecanoyl-ACP hydro-lyase (EC 4.2.1.59), no gene assigned.
- 10-methyl-trans-dodec-2-enoyl-ACP + H+ + NADH => 10-methyl-dodecanoyl-ACP + NAD+ in the cytosol. 10-methyl-trans-dodec-2-enoyl-ACPNAD+ oxidoreductase (A-specific) (EC 1.3.1.9), encoded by ABD53_RS04670.
- 10-methyl-dodecanoyl-ACP + H+ + Malonyl-[acyl-carrier protein] => 12-methyl-3-oxo-tetra-decanoyl-ACP + acyl carrier protein + CO2 in the cytosol. 10-methyl-dodecanoyl-ACPmalonyl-[acyl-carrier-protein] C-acyltransferase (decarboxylating) (EC 2.3.1.41), encoded by (ABD53_RS11005 or ABD53_RS14425) and ABD53_RS11030.
- 12-methyl-3-oxo-tetra-decanoyl-ACP + H+ + NADPH <=> 12-methyl-3-hydroxy-tetra-decanoyl-ACP + NADP+ in the cytosol. 12-methyl-3-oxo-tetra-decanoyl-ACPNADP+ oxidoreductase (EC 1.1.1.100), encoded by ABD53_RS09975 or ABD53_RS11320 or ABD53_RS10520 or ABD53_RS10305 or ABD53_RS04665 or ABD53_RS00930 or ABD53_RS11015 or ABD53_RS12750 or ABD53_RS01690 or ABD53_RS04730 or ABD53_RS00455 or ABD53_RS12410 or ABD53_RS02950 or ABD53_RS11315.
- 12-methyl-3-hydroxy-tetra-decanoyl-ACP => 12-methyl-trans-tetra-dec-2-enoyl-ACP + H2O in the cytosol. 12-methyl-3-hydroxy-tetra-decanoyl-ACP hydro-lyase (EC 4.2.1.59), no gene assigned.
- 12-methyl-trans-tetra-dec-2-enoyl-ACP + H+ + NADH => 12-methyl-tetra-decanoyl-ACP + NAD+ in the cytosol. 12-methyl-trans-tetra-dec-2-enoyl-ACPNAD+ oxidoreductase (A-specific) (EC 1.3.1.9), encoded by ABD53_RS04670.
- 12-methyl-tetra-decanoyl-ACP + H+ + Malonyl-[acyl-carrier protein] => 14-methyl-3-oxo-hexa-decanoyl-ACP + acyl carrier protein + CO2 in the cytosol. 12-methyl-tetra-decanoyl-ACPmalonyl-[acyl-carrier-protein] C-acyltransferase (decarboxylating) (EC 2.3.1.41), encoded by ABD53_RS11030 and (ABD53_RS14425 or ABD53_RS11005).
- 14-methyl-3-oxo-hexa-decanoyl-ACP + H+ + NADPH <=> 14-methyl-3-hydroxy-hexa-decanoyl-ACP + NADP+ in the cytosol. 14-methyl-3-oxo-hexa-decanoyl-ACPNADP+ oxidoreductase (EC 1.1.1.100), encoded by ABD53_RS11315 or ABD53_RS02950 or ABD53_RS12410 or ABD53_RS04730 or ABD53_RS00455 or ABD53_RS01690 or ABD53_RS12750 or ABD53_RS11015 or ABD53_RS00930 or ABD53_RS10305 or ABD53_RS04665 or ABD53_RS10520 or ABD53_RS11320 or ABD53_RS09975.
- 14-methyl-3-hydroxy-hexa-decanoyl-ACP => 14-methyl-trans-hexa-dec-2-enoyl-ACP + H2O in the cytosol. 14-methyl-3-hydroxy-hexa-decanoyl-ACP hydro-lyase (EC 4.2.1.59), no gene assigned.
- 14-methyl-trans-hexa-dec-2-enoyl-ACP + H+ + NADH => 14-methyl-hexa-decanoyl-ACP + NAD+ in the cytosol. 14-methyl-trans-hexa-dec-2-enoyl-ACPNAD+ oxidoreductase (A-specific) (EC 1.3.1.9), encoded by ABD53_RS04670.
- H+ + NADH + trans-Dec-2-enoyl-[acyl-carrier protein] => Decanoyl-ACP (n-C10:0ACP) + NAD+ in the cytosol. enoyl-[acyl-carrier-protein] reductase (NADH) (n-C10:0) (EC 1.3.1.9), encoded by ABD53_RS04670.
- Decanoyl-ACP (n-C10:0ACP) + H+ + Malonyl-[acyl-carrier protein] => 3-Oxododecanoyl-[acyl-carrier protein] + acyl carrier protein + CO2 in the cytosol. 3-oxoacyl-[acyl-carrier-protein] synthase (n-C12:0) (EC 2.3.1.41), encoded by ABD53_RS11030 and (ABD53_RS14425 or ABD53_RS11005).
- 3-Oxododecanoyl-[acyl-carrier protein] + H+ + NADPH <=> (R)-3-Hydroxydodecanoyl-[acyl-carrier protein] + NADP+ in the cytosol. 3-oxoacyl-[acyl-carrier-protein] reductase (n-C12:0) (EC 1.1.1.100), encoded by ABD53_RS11320 or ABD53_RS09975 or ABD53_RS12750 or ABD53_RS11015 or ABD53_RS10520 or ABD53_RS04665 or ABD53_RS10305 or ABD53_RS00930 or ABD53_RS01690 or ABD53_RS02950 or ABD53_RS11315 or ABD53_RS12410 or ABD53_RS04730 or ABD53_RS00455.
- 10-methyl-trans-undec-2-enoyl-ACP + H+ + NADH => 10-methyl-undecanoyl-ACP + NAD+ in the cytosol. 10-methyl-trans-undec-2-enoyl-ACPNAD+ oxidoreductase (A-specific) (EC 1.3.1.9), encoded by ABD53_RS04670.
- 10-methyl-undecanoyl-ACP + H+ + Malonyl-[acyl-carrier protein] => 12-methyl-3-oxo-tridecanoyl-ACP + acyl carrier protein + CO2 in the cytosol. 10-methyl-undecanoyl-ACPmalonyl-[acyl-carrier-protein] C-acyltransferase (decarboxylating) (EC 2.3.1.41), encoded by ABD53_RS11030 and (ABD53_RS14425 or ABD53_RS11005).
- 12-methyl-3-oxo-tridecanoyl-ACP + H+ + NADPH <=> 12-methyl-3-hydroxy-tridecanoyl-ACP + NADP+ in the cytosol. 12-methyl-3-oxo-tridecanoyl-ACPNADP+ oxidoreductase (EC 1.1.1.100), encoded by ABD53_RS11320 or ABD53_RS09975 or ABD53_RS12750 or ABD53_RS11015 or ABD53_RS10305 or ABD53_RS04665 or ABD53_RS00930 or ABD53_RS10520 or ABD53_RS01690 or ABD53_RS02950 or ABD53_RS11315 or ABD53_RS12410 or ABD53_RS04730 or ABD53_RS00455.
- H+ + NADH + trans-Dodec-2-enoyl-[acyl-carrier protein] => Dodecanoyl-ACP (n-C12:0ACP) + NAD+ in the cytosol. enoyl-[acyl-carrier-protein] reductase (NADH) (n-C12:0) (EC 1.3.1.9), encoded by ABD53_RS04670.
- Dodecanoyl-ACP (n-C12:0ACP) + H+ + Malonyl-[acyl-carrier protein] => 3-Oxotetradecanoyl-[acyl-carrier protein] + acyl carrier protein + CO2 in the cytosol. 3-oxoacyl-[acyl-carrier-protein] synthase (n-C14:0) (EC 2.3.1.41), encoded by (ABD53_RS14425 or ABD53_RS11005) and ABD53_RS11030.
- 3-Oxotetradecanoyl-[acyl-carrier protein] + H+ + NADPH <=> (R)-3-Hydroxytetradecanoyl-[acyl-carrier protein] + NADP+ in the cytosol. 3-oxoacyl-[acyl-carrier-protein] reductase (n-C14:0) (EC 1.1.1.100), encoded by ABD53_RS09975 or ABD53_RS11320 or ABD53_RS04665 or ABD53_RS10305 or ABD53_RS00930 or ABD53_RS10520 or ABD53_RS12750 or ABD53_RS11015 or ABD53_RS01690 or ABD53_RS04730 or ABD53_RS12410 or ABD53_RS00455 or ABD53_RS02950 or ABD53_RS11315.
- 12-methyl-trans-tridec-2-enoyl-ACP + H+ + NADH => 12-methyl-tridecanoyl-ACP + NAD+ in the cytosol. 12-methyl-trans-tridec-2-enoyl-ACPNAD+ oxidoreductase (A-specific) (EC 1.3.1.9), encoded by ABD53_RS04670.
- 12-methyl-tridecanoyl-ACP + H+ + Malonyl-[acyl-carrier protein] => 14-methyl-3-oxo-pentadecanoyl-ACP + acyl carrier protein + CO2 in the cytosol. 12-methyl-tridecanoyl-ACPmalonyl-[acyl-carrier-protein] C-acyltransferase (decarboxylating) (EC 2.3.1.41), encoded by ABD53_RS11030 and (ABD53_RS14425 or ABD53_RS11005).
- 14-methyl-3-oxo-pentadecanoyl-ACP + H+ + NADPH <=> 14-methyl-3-hydroxy-pentadecanoyl-ACP + NADP+ in the cytosol. 14-methyl-3-oxo-pentadecanoyl-ACPNADP+ oxidoreductase (EC 1.1.1.100), encoded by ABD53_RS11015 or ABD53_RS12750 or ABD53_RS10305 or ABD53_RS00930 or ABD53_RS04665 or ABD53_RS10520 or ABD53_RS11320 or ABD53_RS09975 or ABD53_RS02950 or ABD53_RS11315 or ABD53_RS12410 or ABD53_RS04730 or ABD53_RS00455 or ABD53_RS01690.
- H+ + NADH + trans-Tetradec-2-enoyl-[acyl-carrier protein] => Myristoyl-ACP (n-C14:0ACP) + NAD+ in the cytosol. enoyl-[acyl-carrier-protein] reductase (NADH) (n-C14:0) (EC 1.3.1.9), encoded by ABD53_RS04670.
- H+ + Malonyl-[acyl-carrier protein] + Myristoyl-ACP (n-C14:0ACP) => 3-Oxohexadecanoyl-[acyl-carrier protein] + acyl carrier protein + CO2 in the cytosol. 3-oxoacyl-[acyl-carrier-protein] synthase (n-C16:0) (EC 2.3.1.41), encoded by ABD53_RS11030 and (ABD53_RS14425 or ABD53_RS11005).
- 3-Oxohexadecanoyl-[acyl-carrier protein] + H+ + NADPH <=> R-3-hydroxypalmitoyl-[acyl-carrier protein] + NADP+ in the cytosol. 3-oxoacyl-[acyl-carrier-protein] reductase (n-C16:0) (EC 1.1.1.100), encoded by ABD53_RS11320 or ABD53_RS09975 or ABD53_RS11015 or ABD53_RS12750 or ABD53_RS10520 or ABD53_RS10305 or ABD53_RS00930 or ABD53_RS04665 or ABD53_RS01690 or ABD53_RS02950 or ABD53_RS11315 or ABD53_RS04730 or ABD53_RS00455 or ABD53_RS12410.
- 14-methyl-trans-pentadec-2-enoyl-ACP + H+ + NADH => 14-methyl-pentadecanoyl-ACP + NAD+ in the cytosol. 14-methyl-trans-pentadec-2-enoyl-ACPNAD+ oxidoreductase (A-specific) (EC 1.3.1.9), encoded by ABD53_RS04670.
- H+ + NADH + trans-Hexadec-2-enoyl-[acyl-carrier protein] => NAD+ + Palmitoyl-ACP (n-C16:0ACP) in the cytosol. enoyl-[acyl-carrier-protein] reductase (NADH) (n-C16:0) (EC 1.3.1.9), encoded by ABD53_RS04670.
- H+ + Malonyl-[acyl-carrier protein] + Palmitoyl-ACP (n-C16:0ACP) => 3-Oxooctadecanoyl-[acyl-carrier protein] + acyl carrier protein + CO2 in the cytosol. 3-oxoacyl-[acyl-carrier-protein] synthase (n-C18:0) (EC 2.3.1.41), encoded by ABD53_RS11030 and (ABD53_RS11005 or ABD53_RS14425).
- 3-Oxooctadecanoyl-[acyl-carrier protein] + H+ + NADPH <=> (R)-3-Hydroxyoctadecanoyl-[acyl-carrier protein] + NADP+ in the cytosol. 3-oxoacyl-[acyl-carrier-protein] reductase (n-C18:0) (EC 1.1.1.100), encoded by ABD53_RS01690 or ABD53_RS11315 or ABD53_RS02950 or ABD53_RS04730 or ABD53_RS12410 or ABD53_RS00455 or ABD53_RS11320 or ABD53_RS09975 or ABD53_RS11015 or ABD53_RS12750 or ABD53_RS10520 or ABD53_RS04665 or ABD53_RS10305 or ABD53_RS00930.
- H+ + NADH + trans-octadec-2-enoyl-[acyl-carrier protein] => NAD+ + Octadecanoyl-ACP (n-C18:0ACP) in the cytosol. enoyl-[acyl-carrier-protein] reductase (NADH) (n-C18:0) (EC 1.3.1.9), encoded by ABD53_RS04670.
- But-2-enoyl-[acyl-carrier protein] + H+ + NADH => Butyryl-ACP (n-C4:0ACP) + NAD+ in the cytosol. enoyl-[acyl-carrier-protein] reductase (NADH) (n-C4:0) (EC 1.3.1.9), encoded by ABD53_RS04670.
- Butyryl-ACP (n-C4:0ACP) + H+ + Malonyl-[acyl-carrier protein] => 3-Oxohexanoyl-[acyl-carrier protein] + acyl carrier protein + CO2 in the cytosol. 3-oxoacyl-[acyl-carrier-protein] synthase (n-C6:0) (EC 2.3.1.41), encoded by ABD53_RS11030 and (ABD53_RS14425 or ABD53_RS11005).
- 3-Oxohexanoyl-[acyl-carrier protein] + H+ + NADPH <=> (R)-3-Hydroxyhexanoyl-[acyl-carrier protein] + NADP+ in the cytosol. 3-oxoacyl-[acyl-carrier-protein] reductase (n-C6:0) (EC 1.1.1.100), encoded by ABD53_RS10305 or ABD53_RS00930 or ABD53_RS04665 or ABD53_RS10520 or ABD53_RS11015 or ABD53_RS12750 or ABD53_RS09975 or ABD53_RS11320 or ABD53_RS00455 or ABD53_RS04730 or ABD53_RS12410 or ABD53_RS11315 or ABD53_RS02950 or ABD53_RS01690.
- 4-methyl-trans-pent-2-enoyl-ACP + H+ + NADH => 4-methyl-pentanoyl-ACP + NAD+ in the cytosol. 4-methyl-trans-pent-2-enoyl-ACPNAD+ oxidoreductase (A-specific) (EC 1.3.1.9), encoded by ABD53_RS04670.
- 4-methyl-pentanoyl-ACP + H+ + Malonyl-[acyl-carrier protein] => 6-methyl-3-oxo-heptanoyl-ACP + acyl carrier protein + CO2 in the cytosol. 4-methyl-pentanoyl-ACPmalonyl-[acyl-carrier-protein] C-acyltransferase (decarboxylating) (EC 2.3.1.41), encoded by (ABD53_RS14425 or ABD53_RS11005) and ABD53_RS11030.
- 6-methyl-3-oxo-heptanoyl-ACP + H+ + NADPH <=> 6-methyl-3-hydroxy-heptanoyl-ACP + NADP+ in the cytosol. 6-methyl-3-oxo-heptanoyl-ACPNADP+ oxidoreductase (EC 1.1.1.100), encoded by ABD53_RS01690 or ABD53_RS04730 or ABD53_RS00455 or ABD53_RS12410 or ABD53_RS11315 or ABD53_RS02950 or ABD53_RS09975 or ABD53_RS11320 or ABD53_RS10520 or ABD53_RS04665 or ABD53_RS10305 or ABD53_RS00930 or ABD53_RS11015 or ABD53_RS12750.
- H+ + NADH + trans-Hex-2-enoyl-[acyl-carrier protein] => Hexanoyl-ACP (n-C6:0ACP) + NAD+ in the cytosol. enoyl-[acyl-carrier-protein] reductase (NADH) (n-C6:0) (EC 1.3.1.9), encoded by ABD53_RS04670.
- H+ + Hexanoyl-ACP (n-C6:0ACP) + Malonyl-[acyl-carrier protein] => 3-Oxooctanoyl-[acyl-carrier protein] + acyl carrier protein + CO2 in the cytosol. 3-oxoacyl-[acyl-carrier-protein] synthase (n-C8:0) (EC 2.3.1.41), encoded by (ABD53_RS14425 or ABD53_RS11005) and ABD53_RS11030.
- 3-Oxooctanoyl-[acyl-carrier protein] + H+ + NADPH <=> (R)-3-Hydroxyoctanoyl-[acyl-carrier protein] + NADP+ in the cytosol. 3-oxoacyl-[acyl-carrier-protein] reductase (n-C8:0) (EC 1.1.1.100), encoded by ABD53_RS00455 or ABD53_RS04730 or ABD53_RS12410 or ABD53_RS11315 or ABD53_RS02950 or ABD53_RS01690 or ABD53_RS10305 or ABD53_RS00930 or ABD53_RS04665 or ABD53_RS10520 or ABD53_RS12750 or ABD53_RS11015 or ABD53_RS09975 or ABD53_RS11320.
- 6-methyl-trans-hept-2-enoyl-ACP + H+ + NADH => 6-methyl-heptanoyl-ACP + NAD+ in the cytosol. 6-methyl-trans-hept-2-enoyl-ACPNAD+ oxidoreductase (A-specific) (EC 1.3.1.9), encoded by ABD53_RS04670.
- 6-methyl-heptanoyl-ACP + H+ + Malonyl-[acyl-carrier protein] => 8-methyl-3-oxo-nonanoyl-ACP + acyl carrier protein + CO2 in the cytosol. 6-methyl-heptanoyl-ACPmalonyl-[acyl-carrier-protein] C-acyltransferase (decarboxylating) (EC 2.3.1.41), encoded by ABD53_RS11030 and (ABD53_RS11005 or ABD53_RS14425).
- 8-methyl-3-oxo-nonanoyl-ACP + H+ + NADPH <=> 8-methyl-3-hydroxy-nonanoyl-ACP + NADP+ in the cytosol. 8-methyl-3-oxo-nonanoyl-ACPNADP+ oxidoreductase (EC 1.1.1.100), encoded by ABD53_RS01690 or ABD53_RS11315 or ABD53_RS02950 or ABD53_RS12410 or ABD53_RS04730 or ABD53_RS00455 or ABD53_RS11320 or ABD53_RS09975 or ABD53_RS12750 or ABD53_RS11015 or ABD53_RS10520 or ABD53_RS10305 or ABD53_RS04665 or ABD53_RS00930.
- H+ + NADH + trans-Oct-2-enoyl-[acyl-carrier protein] => NAD+ + Octanoyl-ACP (n-C8:0ACP) in the cytosol. enoyl-[acyl-carrier-protein] reductase (NADH) (n-C8:0) (EC 1.3.1.9), encoded by ABD53_RS04670.
- H+ + Malonyl-[acyl-carrier protein] + Octanoyl-ACP (n-C8:0ACP) => 3-Oxodecanoyl-[acyl-carrier protein] + acyl carrier protein + CO2 in the cytosol. 3-oxoacyl-[acyl-carrier-protein] synthase (n-C10:0) (EC 2.3.1.41), encoded by (ABD53_RS11005 or ABD53_RS14425) and ABD53_RS11030.
- 3-Oxodecanoyl-[acyl-carrier protein] + H+ + NADPH <=> (R)-3-Hydroxydecanoyl-[acyl-carrier protein] + NADP+ in the cytosol. 3-oxoacyl-[acyl-carrier-protein] reductase (n-C10:0) (EC 1.1.1.100), encoded by ABD53_RS04730 or ABD53_RS00455 or ABD53_RS12410 or ABD53_RS11315 or ABD53_RS02950 or ABD53_RS01690 or ABD53_RS10520 or ABD53_RS00930 or ABD53_RS10305 or ABD53_RS04665 or ABD53_RS12750 or ABD53_RS11015 or ABD53_RS09975 or ABD53_RS11320.
- 8-methyl-trans-non-2-enoyl-ACP + H+ + NADH => 8-methyl-nonanoyl-ACP + NAD+ in the cytosol. 8-methyl-trans-non-2-enoyl-ACPNAD+ oxidoreductase (A-specific) (EC 1.3.1.9), encoded by ABD53_RS04670.
- 8-methyl-nonanoyl-ACP + H+ + Malonyl-[acyl-carrier protein] => 10-methyl-3-oxo-undecanoyl-ACP + acyl carrier protein + CO2 in the cytosol. 8-methyl-nonanoyl-ACPmalonyl-[acyl-carrier-protein] C-acyltransferase (decarboxylating) (EC 2.3.1.41), encoded by ABD53_RS11030 and (ABD53_RS11005 or ABD53_RS14425).
- 10-methyl-3-oxo-undecanoyl-ACP + H+ + NADPH <=> 10-methyl-3-hydroxy-undecanoyl-ACP + NADP+ in the cytosol. 10-methyl-3-oxo-undecanoyl-ACPNADP+ oxidoreductase (EC 1.1.1.100), encoded by ABD53_RS10520 or ABD53_RS04665 or ABD53_RS10305 or ABD53_RS00930 or ABD53_RS12750 or ABD53_RS11015 or ABD53_RS09975 or ABD53_RS11320 or ABD53_RS12410 or ABD53_RS04730 or ABD53_RS00455 or ABD53_RS11315 or ABD53_RS02950 or ABD53_RS01690.
- 2-Methylprop-2-enoyl-CoA + H2O => (S)-3-Hydroxyisobutyryl-CoA in the cytosol. 3-hydroxyacyl-CoA dehydratase (3-hydroxyisobutyryl-CoA) (EC 4.2.1.17), encoded by ABD53_RS12790 or ABD53_RS13655 or ABD53_RS06230 or ABD53_RS12860.
- 2-methylcrotonoyl-CoA(4-) + H2O <=> (2S,3S)-3-hydroxy-2-methylbutanoyl-CoA(4-) in the cytosol. 2-Methylprop-2-enoyl-CoA (2-Methylbut-2-enoyl-CoA) (EC 4.2.1.17), encoded by (ABD53_RS12790 or ABD53_RS13655 or ABD53_RS06230 or ABD53_RS12860) or ABD53_RS01750.
- (2S,3S)-3-hydroxy-2-methylbutanoyl-CoA(4-) + NAD+ <=> 2-methylacetoacetyl-CoA(4-) + H+ + NADH in the cytosol. 3-hydroxyacyl-CoA dehydrogenase (2-Methylacetoacetyl-CoA) (EC 1.1.1.35), encoded by ABD53_RS01750 and (ABD53_RS06235 or ABD53_RS01750 or ABD53_RS06225 or ABD53_RS13675 or ABD53_RS13680 or ABD53_RS15605 or ABD53_RS06100).
- ATP + CoA + tetradecanoate (n-C14:0) => AMP + Diphosphate + Tetradecanoyl-CoA (n-C14:0CoA) in the cytosol. Fatty-Acid- Coenzyme A Ligase (Tetradecanoate) (EC 6.2.1.3), encoded by ABD53_RS11360 or ABD53_RS01790 or ABD53_RS01740 or ABD53_RS12825 or ABD53_RS12730 or ABD53_RS00510 or ABD53_RS12850 or ABD53_RS06255 or ABD53_RS11260.
- ATP + CoA + Hexadecanoate (n-C16:0) => AMP + Palmitoyl-CoA (n-C16:0CoA) + Diphosphate in the cytosol. C160 Fatty Acid Activation (EC 6.2.1.3), encoded by ABD53_RS11260 or ABD53_RS06255 or ABD53_RS00510 or ABD53_RS12850 or ABD53_RS12730 or ABD53_RS12825 or ABD53_RS01740 or ABD53_RS01790 or ABD53_RS11360.
- ATP + CoA + Hexadecenoate (n-C16:1) <=> AMP + Hexadecenoyl-CoA (n-C16:1CoA) + Diphosphate in the cytosol. Fatty-Acid- Coenzyme A Ligase (Hexadecenoate), encoded by ABD53_RS12850 or ABD53_RS00510 or ABD53_RS06255 or ABD53_RS11260 or ABD53_RS11360 or ABD53_RS01740 or ABD53_RS01790 or ABD53_RS12730 or ABD53_RS12825.
- ATP + CoA + octadecanoate (n-C18:0) => AMP + Diphosphate + Stearoyl-CoA (n-C18:0CoA) in the cytosol. C180 Fatty Acid Activation (EC 6.2.1.3), encoded by ABD53_RS11360 or ABD53_RS01740 or ABD53_RS01790 or ABD53_RS12730 or ABD53_RS12825 or ABD53_RS00510 or ABD53_RS12850 or ABD53_RS06255 or ABD53_RS11260.
- ATP + CoA + octadecenoate (n-C18:1) => AMP + Octadecenoyl-CoA (n-C18:1CoA) + Diphosphate in the cytosol. C181 Fatty Acid Activation (EC 6.2.1.3), encoded by ABD53_RS01740 or ABD53_RS01790 or ABD53_RS12730 or ABD53_RS12825 or ABD53_RS11360 or ABD53_RS11260 or ABD53_RS12850 or ABD53_RS00510 or ABD53_RS06255.
- ATP + CoA + Fatty acid (Anteiso-C15:0) <=> fa4coa,Anteiso-C15:0 CoA Anteisopentadecanoyl-CoA + AMP + Diphosphate in the cytosol. fatty-acid--CoA ligase (ANTEISO15) (EC 6.2.1.3), encoded by ABD53_RS00510 or ABD53_RS12850 or ABD53_RS06255 or ABD53_RS11260 or ABD53_RS11360 or ABD53_RS01740 or ABD53_RS01790 or ABD53_RS12730 or ABD53_RS12825.
- ATP + CoA + Fatty acid (Anteiso-C17:0) <=> fa12coa,Anteiso-C17:0 CoA Anteisoheptadecanoyl-CoA + AMP + Diphosphate in the cytosol. fatty-acid--CoA ligase (ANTEISO17) (EC 6.2.1.3), encoded by ABD53_RS12730 or ABD53_RS12825 or ABD53_RS01740 or ABD53_RS01790 or ABD53_RS11360 or ABD53_RS11260 or ABD53_RS06255 or ABD53_RS12850 or ABD53_RS00510.
- ATP + CoA + Fatty acid (Iso-C14:0) <=> AMP + fa1coa,Iso-C14:0 CoA Isotetradecanoyl-CoA + Diphosphate in the cytosol. fatty-acid--CoA ligase (ISO14) (EC 6.2.1.3), encoded by ABD53_RS11360 or ABD53_RS01790 or ABD53_RS01740 or ABD53_RS12825 or ABD53_RS12730 or ABD53_RS12850 or ABD53_RS00510 or ABD53_RS06255 or ABD53_RS11260.
- ATP + CoA + Fatty acid (Iso-C15:0) <=> AMP + fa3coa,Iso-C15:0 CoA Isopentadecanoyl-CoA + Diphosphate in the cytosol. fatty-acid--CoA ligase (ISO15) (EC 6.2.1.3), encoded by ABD53_RS01790 or ABD53_RS01740 or ABD53_RS12825 or ABD53_RS12730 or ABD53_RS11360 or ABD53_RS11260 or ABD53_RS00510 or ABD53_RS12850 or ABD53_RS06255.
- ATP + CoA + Fatty acid (iso-C16:0) <=> AMP + fa6coa,Iso-C16:0 CoA Isohexadecanoyl-CoA + Diphosphate in the cytosol. fatty-acid--CoA ligase (ISO16) (EC 6.2.1.3), encoded by ABD53_RS06255 or ABD53_RS00510 or ABD53_RS12850 or ABD53_RS11260 or ABD53_RS11360 or ABD53_RS12730 or ABD53_RS12825 or ABD53_RS01740 or ABD53_RS01790.
- ATP + CoA + Fatty acid (Iso-C17:0) <=> AMP + fa11coa, Iso-C17:0 CoA Isoheptadecanoyl-CoA + Diphosphate in the cytosol. fatty-acid--CoA ligase (ISO17) (EC 6.2.1.3), encoded by ABD53_RS12850 or ABD53_RS00510 or ABD53_RS06255 or ABD53_RS11260 or ABD53_RS11360 or ABD53_RS01790 or ABD53_RS01740 or ABD53_RS12825 or ABD53_RS12730.
- Acetoacetyl-CoA + H+ + NADH <=> (S)-3-hydroxybutanoyl-CoA(4-) + NAD+ in the cytosol. 3-hydroxyacyl-CoA dehydrogenase (acetoacetyl-CoA) (EC 1.1.1.35), encoded by (ABD53_RS15605 or ABD53_RS06100 or ABD53_RS01750 or ABD53_RS06225 or ABD53_RS13675 or ABD53_RS13680 or ABD53_RS06235) and ABD53_RS01750.
- (S)-3-hydroxybutanoyl-CoA(4-) <=> crotonoyl-CoA(4-) + H2O in the cytosol. 3-hydroxyacyl-CoA dehydratase (3-hydroxybutanoyl-CoA) (EC 4.2.1.17), encoded by ABD53_RS06230 or ABD53_RS13655 or ABD53_RS12860 or ABD53_RS12790.
- 3-Oxohexanoyl-CoA + H+ + NADH <=> (S)-3-Hydroxyhexanoyl-CoA + NAD+ in the cytosol. 3-hydroxyacyl-CoA dehydrogenase (3-oxohexanoyl-CoA) (EC 1.1.1.35), encoded by (ABD53_RS06235 or ABD53_RS15605 or ABD53_RS06100 or ABD53_RS06225 or ABD53_RS01750 or ABD53_RS13675 or ABD53_RS13680) and ABD53_RS01750.
- 3-Oxooctanoyl-CoA + H+ + NADH <=> (S)-3-Hydroxyoctanoyl-CoA + NAD+ in the cytosol. 3-hydroxyacyl-CoA dehydrogenase (3-oxooctanoyl-CoA) (EC 1.1.1.35), encoded by ABD53_RS01750 and (ABD53_RS01750 or ABD53_RS06225 or ABD53_RS13675 or ABD53_RS13680 or ABD53_RS15605 or ABD53_RS06100 or ABD53_RS06235).
- (S)-3-Hydroxyoctanoyl-CoA <=> H2O + trans-Oct-2-enoyl-CoA in the cytosol. 3-hydroxyacyl-CoA dehydratase (3-hydroxyoctanoyl-CoA) (EC 4.2.1.17), encoded by ABD53_RS12790 or ABD53_RS13655 or ABD53_RS06230 or ABD53_RS12860.
- H+ + NADH + trans-Oct-2-enoyl-CoA => NAD+ + Octanoyl-CoA (n-C8:0CoA) in the cytosol. acyl-CoA dehydrogenase (octanoyl-CoA), reversed (EC 1.3.8.7, 1.3.8.8), encoded by ABD53_RS13665.
- 3-Oxodecanoyl-CoA + H+ + NADH <=> (S)-3-Hydroxydecanoyl-CoA + NAD+ in the cytosol. 3-hydroxyacyl-CoA dehydrogenase (3-oxodecanoyl-CoA) (EC 1.1.1.35), encoded by ABD53_RS01750 and (ABD53_RS06100 or ABD53_RS15605 or ABD53_RS13680 or ABD53_RS06225 or ABD53_RS13675 or ABD53_RS01750 or ABD53_RS06235).
- (S)-3-Hydroxydecanoyl-CoA <=> trans-Dec-2-enoyl-CoA + H2O in the cytosol. 3-hydroxyacyl-CoA dehydratase (3-hydroxydecanoyl-CoA) (EC 4.2.1.17), encoded by ABD53_RS12790 or ABD53_RS13655 or ABD53_RS06230 or ABD53_RS12860.
- trans-Dec-2-enoyl-CoA + H+ + NADH => Decanoyl-CoA (n-C10:0CoA) + NAD+ in the cytosol. acyl-CoA dehydrogenase (decanoyl-CoA), reversed (EC 1.3.8.7, 1.3.8.8), encoded by ABD53_RS13665.
- 3-Oxododecanoyl-CoA + H+ + NADH <=> (S)-3-Hydroxydodecanoyl-CoA + NAD+ in the cytosol. 3-hydroxyacyl-CoA dehydrogenase (3-oxododecanoyl-CoA) (EC 1.1.1.35), encoded by (ABD53_RS15605 or ABD53_RS06100 or ABD53_RS06225 or ABD53_RS01750 or ABD53_RS13675 or ABD53_RS13680 or ABD53_RS06235) and ABD53_RS01750.
- (S)-3-Hydroxydodecanoyl-CoA <=> trans-Dodec-2-enoyl-CoA + H2O in the cytosol. 3-hydroxyacyl-CoA dehydratase (3-hydroxydodecanoyl-CoA) (EC 4.2.1.17), encoded by ABD53_RS12860 or ABD53_RS06230 or ABD53_RS13655 or ABD53_RS12790.
- trans-Dodec-2-enoyl-CoA + H+ + NADH => Dodecanoyl-CoA (n-C12:0CoA) + NAD+ in the cytosol. acyl-CoA dehydrogenase (dodecanoyl-CoA), reversed (EC 1.3.8.7, 1.3.8.8), encoded by ABD53_RS13665.
- 3-Oxotetradecanoyl-CoA + H+ + NADH <=> (S)-3-Hydroxytetradecanoyl-CoA + NAD+ in the cytosol. 3-hydroxyacyl-CoA dehydrogenase (3-oxotetradecanoyl-CoA) (EC 1.1.1.35), encoded by (ABD53_RS06100 or ABD53_RS15605 or ABD53_RS13680 or ABD53_RS06225 or ABD53_RS01750 or ABD53_RS13675 or ABD53_RS06235) and ABD53_RS01750.
- (S)-3-Hydroxytetradecanoyl-CoA <=> H2O + trans-Tetradec-2-enoyl-CoA in the cytosol. 3-hydroxyacyl-CoA dehydratase (3-hydroxytetradecanoyl-CoA) (EC 4.2.1.17), encoded by ABD53_RS12790 or ABD53_RS12860 or ABD53_RS06230 or ABD53_RS13655.
- H+ + NADH + trans-Tetradec-2-enoyl-CoA => NAD+ + Tetradecanoyl-CoA (n-C14:0CoA) in the cytosol. acyl-CoA dehydrogenase (tetradecanoyl-CoA), reversed (EC 1.3.8.7, 1.3.8.8), encoded by ABD53_RS13665.
- 3-oxopalmitoyl-CoA(4-) + H+ + NADH <=> (S)-3-Hydroxyhexadecanoyl-CoA + NAD+ in the cytosol. 3-hydroxyacyl-CoA dehydrogenase (3-oxohexadecanoyl-CoA) (EC 1.1.1.35), encoded by ABD53_RS01750 and (ABD53_RS06235 or ABD53_RS15605 or ABD53_RS06100 or ABD53_RS06225 or ABD53_RS13675 or ABD53_RS01750 or ABD53_RS13680).
- (S)-3-Hydroxyhexadecanoyl-CoA <=> H2O + trans-Hexadec-2-enoyl-CoA in the cytosol. 3-hydroxyacyl-CoA dehydratase (3-hydroxyhexadecanoyl-CoA) (EC 4.2.1.17), encoded by ABD53_RS12790 or ABD53_RS06230 or ABD53_RS12860 or ABD53_RS13655.
- H+ + trans-Hexadec-2-enoyl-CoA + NADH => NAD+ + Palmitoyl-CoA (n-C16:0CoA) in the cytosol. acyl-CoA dehydrogenase (hexadecanoyl-CoA), irreversible (EC 1.3.8.7, 1.3.8.8), encoded by ABD53_RS13665.
- (3S)-3-Hydroxyadipyl-CoA + NAD+ => H+ + NADH + 3-Oxoadipyl-CoA in the cytosol. 3-hydroxyadipyl-CoA dehydrogenase (NADH) (EC 1.1.1.35), encoded by ABD53_RS01750 and (ABD53_RS15605 or ABD53_RS06100 or ABD53_RS06225 or ABD53_RS01750 or ABD53_RS13675 or ABD53_RS13680 or ABD53_RS06235).
- Acetyl-ACP + H+ + Malonyl-[acyl-carrier protein] => acyl carrier protein + Acetoacetyl-ACP + CO2 in the cytosol. beta-ketoacyl-ACP synthase (EC 2.3.1.41), encoded by (ABD53_RS14425 or ABD53_RS11005) and ABD53_RS11030.
- Acetoacetyl-ACP + H+ + NADPH <=> (3R)-3-Hydroxyacyl-[acyl-carrier protein] + NADP+ in the cytosol. 3-oxoacyl-[acyl-carrier-protein] reductase (n-C4:0) (EC 1.1.1.100), encoded by ABD53_RS09975 or ABD53_RS11320 or ABD53_RS04665 or ABD53_RS10305 or ABD53_RS00930 or ABD53_RS10520 or ABD53_RS11015 or ABD53_RS12750 or ABD53_RS01690 or ABD53_RS00455 or ABD53_RS04730 or ABD53_RS12410 or ABD53_RS11315 or ABD53_RS02950.

Genes: ABD53_RS04730, ABD53_RS00455, ABD53_RS12410, ABD53_RS11315, ABD53_RS02950, ABD53_RS01690, ABD53_RS10520, ABD53_RS00930, ABD53_RS10305, ABD53_RS04665, ABD53_RS12750, ABD53_RS11015, ABD53_RS09975, ABD53_RS11320, ABD53_RS11005, ABD53_RS14425, ABD53_RS11030, ABD53_RS13665, ABD53_RS04670, ABD53_RS06230, ABD53_RS13655, ABD53_RS12860, ABD53_RS12790, ABD53_RS01750, ABD53_RS11360, ABD53_RS01790, ABD53_RS01740, ABD53_RS12825, ABD53_RS12730, ABD53_RS00510, ABD53_RS12850, ABD53_RS06255, ABD53_RS11260, ABD53_RS15605, ABD53_RS06100, ABD53_RS06225, ABD53_RS13675, ABD53_RS13680, ABD53_RS06235

Subsystem: Fatty acid synthesis